Organism: Ruminococcus albus 7 DSM 20455, genome GCF_000179635.2 (Clostridia); 6 of 46 orthologous groups of one pathway present.

- Cas3, CRISPR-Cas type I system-associated endonuclease/helicase Cas3 (COG1203): RUMAL_RS05745 (WP_013497831.1, 782 aa)
- Cas2, CRISPR/Cas system-associated endoribonuclease Cas2 (COG1343): RUMAL_RS05775 (WP_013497837.1, 96 aa)
- Cas4, CRISPR/Cas system-associated exonuclease Cas4, RecB family (COG1468): RUMAL_RS05765 (WP_013497835.1, 219 aa)
- Cas1, CRISPR-Cas system-associated integrase Cas1 (COG1518): RUMAL_RS05770 (WP_013497836.1, 343 aa)
- Cas7, CRISPR-Cas system type I effector complex subunit Cas7,  RAMP superfamily (COG3649): RUMAL_RS05760 (WP_013497834.1, 285 aa)
- Cas8c, CRISPR-Cas system type I-C effector complex large subunit Cas8c (COG5941): RUMAL_RS05755 (WP_013497833.1, 613 aa)
Not found in this genome: Csm5 (COG1332), Cmr4 (COG1336), Csm3 (COG1337), Cas10 (COG1353), Cmr1 (COG1367), Csm2 (COG1421), Csx1 (COG1517), Csm4 (COG1567), Cas6 (COG1583), Cmr6 (COG1604), Cas5 (COG1688), Cmr3 (COG1769), Cas7 (COG1857), Cas3 (COG2254), Cmr5 (COG3337), Csa3 (COG3415), Cas9 (COG3513), Csm6 (COG4006), Cas4 (COG4343), Cas6a (COG5551), Cas10d (COG5930), Cas12a (COG5931), Cas3f (COG5932), Cas5f (COG5933), Cas6e (COG5934), Cas6f (COG5935), Cas7f (COG5936), Cas8a4 (COG5937), Cas8b1 (COG5938), Cas8b2 (COG5939), Cas8b3 (COG5940), Cas8e (COG5942), Cas8f (COG5943), Cas8g1 (COG5944), Csb1gr7 (COG5945), Csb5gr5 (COG5946), Csc1gr5 (COG5947), Csc2gr7 (COG5948), Cse2gr11 (COG5949), Csx10gr5 (COG5950)

Pathway or system: CRISPR-Cas system.
